Organism: Novosphingobium sediminicola. Proteins placed by automatic annotation (unreviewed entries).

Sub-pathway: AMP from ADP
Step 1 of 1: adenylate kinase (EC 2.7.4.3). Genes: adk (GGR38_000236, A0A7W6CB61)
  AMP + ATP = 2 ADP [RHEA:12973]

Sub-pathway: AMP from adenine
Step 1 of 1: adenine phosphoribosyltransferase (EC 2.4.2.7). Genes: apt (GGR38_001195, A0A7W6G5H7)
  AMP + diphosphate = 5-phospho-alpha-D-ribose 1-diphosphate + adenine [RHEA:16609]

Pathway: AMP biosynthesis via salvage pathway (purine metabolism) in Novosphingobium sediminicola.
